Pathway: Carbon fixation in photosynthetic organisms - Thermoanaerobacter italicus
KEGG pathway tit00710
Organism: Thermoanaerobacter italicus (Prokaryotes > Bacteria > Clostridia > Thermoanaerobacter)
Genes are placed on KEGG's reference pathway by orthology. The organism may not use every step.
Class: Metabolism > Energy metabolism

[Reductive pentose phosphate cycle (Calvin cycle) (module M00165, partly present)]
Step 1: CO2 + D-Ribulose 1,5-bisphosphate => 3-Phospho-D-glycerate. Reaction R00024. No gene is listed for this step.
Step 2: 3-Phospho-D-glycerate => 3-Phospho-D-glyceroyl phosphate. ATP + 3-Phospho-D-glycerate <=> ADP + 3-Phospho-D-glyceroyl phosphate (R01512, EC 2.7.2.3). Catalysed by phosphoglycerate kinase: Thit_1554.
Step 3: 3-Phospho-D-glyceroyl phosphate => D-Glyceraldehyde 3-phosphate. D-Glyceraldehyde 3-phosphate + Orthophosphate + NAD+ <=> 3-Phospho-D-glyceroyl phosphate + NADH + H+ (R01061, EC 1.2.1.12). Catalysed by glyceraldehyde 3-phosphate dehydrogenase (phosphorylating): Thit_1555.
Step 4: D-Glyceraldehyde 3-phosphate <=> Glycerone phosphate (R01015, EC 5.3.1.1). Catalysed by triosephosphate isomerase (TIM): Thit_1553.
Step 5: D-Glyceraldehyde 3-phosphate + Glycerone phosphate => D-Fructose 1,6-bisphosphate. D-Fructose 1,6-bisphosphate <=> Glycerone phosphate + D-Glyceraldehyde 3-phosphate (R01068, EC 4.1.2.13). Catalysed by fructose-bisphosphate aldolase, class II: Thit_0120, Thit_0266, Thit_1576.
Step 6: D-Fructose 1,6-bisphosphate => D-Fructose 6-phosphate. Reaction R00762. No gene is listed for this step.
Step 7: D-Fructose 6-phosphate + D-Glyceraldehyde 3-phosphate <=> D-Erythrose 4-phosphate + D-Xylulose 5-phosphate (R01067, EC 2.2.1.1). Catalysed by transketolase: Thit_1580, Thit_1581, Thit_1847, Thit_1848.
Step 8: D-Erythrose 4-phosphate + Glycerone phosphate => Sedoheptulose 1,7-bisphosphate. Sedoheptulose 1,7-bisphosphate <=> Glycerone phosphate + D-Erythrose 4-phosphate (R01829, EC 4.1.2.13). Catalysed by fructose-bisphosphate aldolase, class II: Thit_0120, Thit_0266, Thit_1576.
Step 9: From the product of step 7: D-Erythrose 4-phosphate + D-Fructose 6-phosphate => Sedoheptulose 7-phosphate + D-Glyceraldehyde 3-phosphate. Sedoheptulose 7-phosphate + D-Glyceraldehyde 3-phosphate <=> D-Erythrose 4-phosphate + D-Fructose 6-phosphate (R08575, EC 2.2.1.2). Catalysed by transaldolase: Thit_1582, Thit_1699.
Step 10: From the product of step 8: Sedoheptulose 1,7-bisphosphate => Sedoheptulose 7-phosphate. Reaction R01845. No gene is listed for this step.
Step 11: Sedoheptulose 7-phosphate + D-Glyceraldehyde 3-phosphate <=> D-Ribose 5-phosphate + D-Xylulose 5-phosphate (R01641, EC 2.2.1.1). Catalysed by transketolase: Thit_1580, Thit_1581, Thit_1847, Thit_1848.
Step 12: D-Ribose 5-phosphate <=> D-Ribulose 5-phosphate (R01056, EC 5.3.1.6). Catalysed by ribose 5-phosphate isomerase B: Thit_0129, Thit_1579.
Step 13: From the product of step 11: D-Xylulose 5-phosphate => D-Ribulose 5-phosphate. D-Ribulose 5-phosphate <=> D-Xylulose 5-phosphate (R01529, EC 5.1.3.1). Catalysed by ribulose-phosphate 3-epimerase: Thit_1304.
Step 14: D-Ribulose 5-phosphate => D-Ribulose 1,5-bisphosphate. Reaction R01523. No gene is listed for this step.

[Further reactions]
  Pyruvate => Phosphoenolpyruvate. ATP + Pyruvate + Orthophosphate <=> AMP + Phosphoenolpyruvate + Diphosphate (R00206, EC 2.7.9.1). Catalysed by pyruvate, orthophosphate dikinase: Thit_0929.
